[NiFe] hydrogenase maturation in Methanobrevibacter thaueri

Class: Protein modification. Proteins placed by automatic annotation (unreviewed entries).

Member. Genes: hypF (MBBTH_15530, A0A315XL68)
  C-terminal L-cysteinyl-[HypE protein] + carbamoyl phosphate + ATP + H2O = C-terminal S-carboxamide-L-cysteinyl-[HypE protein] + AMP + phosphate + diphosphate + H(+) [RHEA:55636]
